Path2Models BMID000000142533: Benzoxazinoid biosynthesis
Organism: Gloeocapsa sp. PCC 7428
1 reaction and 1 gene.
The model assigns no subsystems; reactions are grouped by the KEGG pathway of their KEGG reaction, so a group may be only a fragment of its pathway. Arrows are two-way because the pipeline did not curate directions.

1. (1S,2R)-1-C-(indol-3-yl)glycerol 3-phosphate D-glyceraldehyde-3-phosphate-lyase, EC 4.1.2.8, 4.2.1.20
   indole + D-glyceraldehyde 3-phosphate <-> (1S,2R)-1-C-(indol-3-yl)glycerol 3-phosphate(2-)  (intracellular)
   Genes: Glo7428_3916